N-acetylneuraminate degradation in Tepidibacillus fermentans

Class: Amino-sugar metabolism. Proteins placed by automatic annotation (unreviewed entries).

Sub-pathway: D-fructose 6-phosphate from N-acetylneuraminate
Step 5 of 5: glucosamine-6-phosphate deaminase (EC 3.5.99.6). Genes: nagB (EDD72_11155, A0A4R3KEW9)
  alpha-D-glucosamine 6-phosphate + H2O = beta-D-fructose 6-phosphate + NH4(+) [RHEA:12172]
